Organism: Lysobacter silvisoli. Proteins placed by automatic annotation (unreviewed entries).

Sub-pathway: L-glutamate 5-semialdehyde from L-glutamate
Step 1 of 2: glutamate 5-kinase (EC 2.7.2.11). Genes: proB (DX914_02490, A0A371K297)
  L-glutamate + ATP = L-glutamyl 5-phosphate + ADP [RHEA:14877]
Step 2 of 2: glutamate-5-semialdehyde dehydrogenase (EC 1.2.1.41). Genes: proA (DX914_02495, A0A371K287)
  L-glutamate 5-semialdehyde + phosphate + NADP(+) = L-glutamyl 5-phosphate + NADPH + H(+) [RHEA:19541]

Sub-pathway: L-proline from L-glutamate 5-semialdehyde
Step 1 of 1: pyrroline-5-carboxylate reductase (EC 1.5.1.2). Genes: proC (DX914_10095, A0A371K6B5)
  L-proline + NADP(+) = (S)-1-pyrroline-5-carboxylate + NADPH + 2 H(+) [RHEA:14109]
  L-proline + NAD(+) = (S)-1-pyrroline-5-carboxylate + NADH + 2 H(+) [RHEA:14105]

Pathway: L-proline biosynthesis (amino-acid biosynthesis) in Lysobacter silvisoli.
